L-valine biosynthesis in Alloalcanivorax dieselolei B5

Class: Amino-acid biosynthesis. Proteins placed by automatic annotation (unreviewed entries).

Sub-pathway: L-valine from pyruvate
Step 1 of 4: acetolactate synthase (EC 2.2.1.6). Genes: ilvB-1 (B5T_03700, K0CH67), ilvH (B5T_03699, K0CJN1)
  2 pyruvate + H(+) = (2S)-2-acetolactate + CO2 [RHEA:25249]
Step 2 of 4: ketol-acid reductoisomerase (NADP(+)) (EC 1.1.1.86); ketol-acid reductoisomerase [NAD(P)(+)] (EC 1.1.1.383). Genes: ilvC (B5T_03694, K0CJM9)
  (2R)-2,3-dihydroxy-3-methylbutanoate + NADP(+) = (2S)-2-acetolactate + NADPH + H(+) [RHEA:22068]
  (2R,3R)-2,3-dihydroxy-3-methylpentanoate + NADP(+) = (S)-2-ethyl-2-hydroxy-3-oxobutanoate + NADPH + H(+) [RHEA:13493]
Step 3 of 4: dihydroxy-acid dehydratase (EC 4.2.1.9). Genes: ilvD (B5T_00508, K0C8A3), ilvD2 (B5T_03995, K0CL01)
  (2R,3R)-2,3-dihydroxy-3-methylpentanoate = (S)-3-methyl-2-oxopentanoate + H2O [RHEA:27694]
  (2R)-2,3-dihydroxy-3-methylbutanoate = 3-methyl-2-oxobutanoate + H2O [RHEA:24809]
Step 4 of 4: branched-chain-amino-acid transaminase (EC 2.6.1.42). Genes: ilvE (B5T_00643, K0C8I4)
  L-isoleucine + 2-oxoglutarate = (S)-3-methyl-2-oxopentanoate + L-glutamate [RHEA:24801]
  L-valine + 2-oxoglutarate = 3-methyl-2-oxobutanoate + L-glutamate [RHEA:24813]
  L-leucine + 2-oxoglutarate = 4-methyl-2-oxopentanoate + L-glutamate [RHEA:18321]
